Organism: Gluconobacter oxydans 621H. Proteins placed by automatic annotation (unreviewed entries).

Sub-pathway: 5-aminolevulinate from glycine
Step 1 of 1: 5-aminolevulinate synthase (EC 2.3.1.37). Genes: GOX1636 (Q5FQG9)
  succinyl-CoA + glycine + H(+) = 5-aminolevulinate + CO2 + CoA [RHEA:12921]

Sub-pathway: coproporphyrinogen-III from 5-aminolevulinate
Step 1 of 4: porphobilinogen synthase (EC 4.2.1.24). Genes: GOX2308 (Q5FNK6)
  2 5-aminolevulinate = porphobilinogen + 2 H2O + H(+) [RHEA:24064]
Step 2 of 4: hydroxymethylbilane synthase (EC 2.5.1.61). Genes: hemC (GOX1883, Q5FPS5)
  4 porphobilinogen + H2O = hydroxymethylbilane + 4 NH4(+) [RHEA:13185]

Sub-pathway: protoporphyrinogen-IX from coproporphyrinogen-III (O2 route)
Step 1 of 1: coproporphyrinogen oxidase (EC 1.3.3.3). Genes: hemF (GOX1896, Q5FPR2)
  coproporphyrinogen III + O2 + 2 H(+) = protoporphyrinogen IX + 2 CO2 + 2 H2O [RHEA:18257]

Sub-pathway: protoporphyrin-IX from protoporphyrinogen-IX
Step 1 of 1. Genes: GOX1035 (Q5FS40)
  protoporphyrinogen IX + 3 A = protoporphyrin IX + 3 AH2 [RHEA:62000]

Pathway: protoporphyrin-IX biosynthesis (porphyrin-containing compound metabolism) in Gluconobacter oxydans 621H.
